# ABC transporters - Flavobacterium agricola
KEGG pathway fag02010
Organism: Flavobacterium agricola (Prokaryotes > Bacteria > Bacteroidota > Flavobacterium)
The steps and any description are KEGG's general ones. This genome's genes are matched to them by orthology.
Only part of this genome's gene assignments is listed here.
Class: Environmental Information Processing > Membrane transport

The ATP-binding cassette (ABC) transporters form one of the largest known protein families, and are widespread in bacteria, archaea, and eukaryotes. They couple ATP hydrolysis to active transport of a wide variety of substrates such as ions, sugars, lipids, sterols, peptides, proteins, and drugs. The structure of a prokaryotic ABC transporter usually consists of three components; typically two integral membrane proteins each having six transmembrane segments, two peripheral proteins that bind and hydrolyze ATP, and a periplasmic (or lipoprotein) substrate-binding protein. Many of the genes for the three components form operons as in fact observed in many bacterial and archaeal genomes. On the other hand, in a typical eukaryotic ABC transporter, the membrane spanning protein and the ATP-binding protein are fused, forming a multi-domain protein with the membrane-spanning domain (MSD) and the nucleotide-binding domain (NBD).

Interactions and regulation (reference wiring, genes placed by orthology)
* Key: -> activation, -| inhibition, => induced expression, =| repressed expression, --- binding, -+- dissociation, ..> indirect effect, -/- lost interaction, ... state change.
* Lipopolysaccharide is linked to lptB (relation type not given)
* D-Methionine is linked to the complex of K5I29_12280 [metN] + metQ (relation type not given)
* Phospholipid is linked to K5I29_00575 [mlaF] (relation type not given)

Genes
* K5I29_00575: ATP-binding cassette domain-containing protein [K02065]
* K5I29_12280: methionine ABC transporter ATP-binding protein [K02071]
* metQ (K5I29_12290): D-methionine transport system substrate-binding protein [K02073]
* lptB (K5I29_08005): LPS export ABC transporter ATP-binding protein [K06861; EC 7.5.2.5]
* K5I29_12585: permease-like cell division protein FtsX [K09811]
* K5I29_07365: ATP-binding cassette domain-containing protein [K09812]
* K5I29_01160: ABC transporter ATP-binding protein\/permease [K11085; EC 7.5.2.6]
* K5I29_07290: ABC transporter ATP-binding protein/permease [K18889]
